# LPCAT2
Organism: Homo sapiens
Evidence: text mining, prediction, high-throughput screens or automatic expansion of pathway diagrams; not curated as such by hand
Identifier: Q7L5N7
Protein name: Lysophosphatidylcholine acyltransferase 2

Text-mined or predicted regulation:
- PRKCA (Protein kinase C alpha type) acts on LPCAT2 [REACH, Sparser; PMID 24742674]
- Transcription factors without a cited paper, each regulates transcription of LPCAT2: CEBPA, CTCF, EGR1, STAT1, TAL1, TFAP2C [PAZAR, DoRothEA confidence D]; GATA2 [ENCODE-proximal, PAZAR, DoRothEA confidence D]
- Phosphorylation at Ser34 by PRKCA [REACH, Sparser; PMID 24742674]